Organism: Davidia involucrata
Source: MapMan bin assignment (PLAZA 5.0)

MRNA enzyme (3):
Dinv32948, Dinv35515, Dinv37085

MRNA cap methyltransferase (2):
Dinv20853, Dinv22327

CBP80-CBP20 mRNA Cap-Binding complex (2):
Dinv21367, Dinv19587

MapMan bin: RNA processing > RNA 5'-end capping
Identifier: 16.1
Parent bin: RNA processing
Child terms with annotated genes: RNA processing > RNA 5'-end capping > mRNA capping enzyme (3); RNA processing > RNA 5'-end capping > mRNA cap methyltransferase (2); RNA processing > RNA 5'-end capping > CBP80-CBP20 mRNA Cap-Binding complex (CBC) (2)
